N-glycan degradation in Pseudocercospora fijiensis CIRAD86

Class: Glycan metabolism. Proteins placed by automatic annotation (unreviewed entries).

Other members. Genes: MYCFIDRAFT_148230 (N1Q617)
